Organism: Paenibacillus pasadenensis. Proteins placed by automatic annotation (unreviewed entries).

Sub-pathway: S-adenosyl-L-methionine from L-methionine
Step 1 of 1: methionine adenosyltransferase (EC 2.5.1.6). Genes: metK (B8V81_0546, A0A2N5NDK2)
  L-methionine + ATP + H2O = S-adenosyl-L-methionine + phosphate + diphosphate [RHEA:21080]

Pathway: S-adenosyl-L-methionine biosynthesis (amino-acid biosynthesis) in Paenibacillus pasadenensis.
